Organism: Neonectria ditissima. Proteins placed by automatic annotation (unreviewed entries).

Other members. Genes: AK830_g1696 (A0A0P7BTP3)

Pathway: IMP biosynthesis via salvage pathway (purine metabolism) in Neonectria ditissima.
